MapMan bin: Coenzyme metabolism > tetrapyrrol biosynthesis > heme biosynthesis and modification > heme oxygenase
Species: Oryza sativa ssp. japonica
Database: MapMan bin assignment (PLAZA 5.0)
Identifier: 7.12.5.2
Parent bin: Coenzyme metabolism > tetrapyrrol biosynthesis > heme biosynthesis and modification

Genes assigned to this bin (2):
- LOC4341462 (heme oxygenase 1, chloroplastic-like)
- LOC4333033 (probable inactive heme oxygenase 2, chloroplastic)
